Multi-process regulation > G-protein-dependent signalling
Arabidopsis thaliana, MapMan bin assignment (MapMan store resource 532)

Identifier: 27.9
Parent bin: Multi-process regulation
Child terms with annotated genes: Multi-process regulation > G-protein-dependent signalling > G-protein coupled receptor (GPCR) (1); Multi-process regulation > G-protein-dependent signalling > heterotrimeric G-protein complex (8); Multi-process regulation > G-protein-dependent signalling > regulatory protein (RGS1) of G-protein signalling (1)

Multi-process regulation > G-protein-dependent signalling > G-protein coupled receptor (GPCR) (1):
- GCR1 (G-protein-coupled receptor 1)

Multi-process regulation > G-protein-dependent signalling > heterotrimeric G-protein complex (8):
- XLG1 (extra-large G-protein 1)
- AGG3 (guanine nucleotide-binding protein subunit gamma)
- AGG2 (G-protein gamma subunit 2)
- XLG3 (extra-large GTP-binding protein 3)
- AGB1 (GTP binding protein beta 1)
- GG1 (Ggamma-subunit 1)
- XLG2 (extra-large GTP-binding protein 2)
- GP ALPHA 1 (G protein alpha subunit 1)

Multi-process regulation > G-protein-dependent signalling > regulatory protein (RGS1) of G-protein signalling (1):
RGS1
